Pathway: RNA degradation - Plasmodium reichenowi
KEGG pathway prei03018
Organism: Plasmodium reichenowi (Eukaryotes > Protists > Alveolates > Apicomplexans)
The steps and any description are KEGG's general ones. This genome's genes are matched to them by orthology.
Class: Genetic Information Processing > Folding, sorting and degradation

The correct processing, quality control and turnover of cellular RNA molecules are critical to many aspects in the expression of genetic information. In eukaryotes, two major pathways of mRNA decay exist and both pathways are initiated by poly(A) shortening of the mRNA. In the 5' to 3' pathway, this is followed by decapping which then permits the 5' to 3' exonucleolytic degradation of transcripts. In the 3' to 5' pathway, the exosome, a large multisubunit complex, plays a key role. The exosome exists in archaeal cells, too. In bacteria, endoribonuclease E, a key enzyme involved in RNA decay and processing, organizes a protein complex called degradosome. RNase E or R interacts with the phosphate-dependent exoribonuclease polynucleotide phosphorylase, DEAD-box helicases, and additional factors in the RNA-degrading complex.

Interactions and regulation (reference wiring, genes placed by orthology)
Key: -> activation, -| inhibition, => induced expression, =| repressed expression, --- binding, -+- dissociation, ..> indirect effect, -/- lost interaction, ... state change.
PRSY57_1223600 [PABPC] -> PRSY57_0810600 [CNOT7_8]

Genes
PRSY57_0717200: exosome complex component CSL4, putative [K07573]
PRSY57_0407800: exosome complex component RRP4, putative [K03679]
PRSY57_1306000: exosome complex component RRP40, putative [K03681]
PRSY57_1339100: exosome complex component RRP42, putative [K12589]
PRSY57_1427100: exosome complex exonuclease RRP41, putative [K11600]
PRSY57_1363400: exosome complex component RRP45, putative [K03678]
PRSY57_1358200: exosome complex exonuclease RRP44, putative [K12585; EC 3.1.13.-]
PRSY57_1444800: hypothetical protein [K12592]
PRSY57_1331400: nucleotidyltransferase, putative [K03514; EC 2.7.7.19]
PRSY57_0600700: ATP-dependent RNA helicase, putative [K12598; EC 5.6.2.6]
PRSY57_0518600: carbon catabolite repressor protein 4, putative [K12603; EC 3.1.13.4]
PRSY57_1102300: CCR4-NOT transcription complex subunit 1, putative [K12604]
PRSY57_1127100: CCR4-NOT transcription complex subunit 2, putative [K12605]
PRSY57_0810600: CCR4-associated factor 1 [K12581]
PRSY57_0506800: cell differentiation protein rcd1, putative [K12606]
PRSY57_1433300: ABC transporter, putative [K12608]
PRSY57_0820600: ATP-dependent RNA helicase prh1, putative [K14442; EC 5.6.2.6]
PRSY57_1442800: poly(A)-specific ribonuclease PARN, putative [K01148; EC 3.1.13.4]
PRSY57_1223600: polyadenylate-binding protein, putative [K13126]
PRSY57_1307900: mRNA-decapping enzyme 2, putative [K12613; EC 3.6.1.62]
PRSY57_0320100: ATP-dependent RNA helicase DDX6, putative [K12614; EC 5.6.2.7]
PRSY57_1104800: exonuclease, putative [K12618; EC 3.1.13.-]
PRSY57_0907500: exoribonuclease, putative [K12619; EC 3.1.13.-]
PRSY57_1122800: U6 snRNA-associated Sm-like protein LSm1, putative [K12620]
PRSY57_0519400: U6 snRNA-associated Sm-like protein LSm2, putative [K12621]
PRSY57_0819200: U6 snRNA-associated Sm-like protein LSm3, putative [K12622]
PRSY57_1105500: U6 snRNA-associated Sm-like protein LSm4, putative [K12623]
PRSY57_1442600: U6 snRNA-associated Sm-like protein LSm5, putative [K12624]
PRSY57_1324000: U6 snRNA-associated Sm-like protein LSm6, putative [K12625]
PRSY57_1208500: U6 snRNA-associated Sm-like protein LSm7, putative [K12626]
PRSY57_0828600: U6 snRNA-associated Sm-like protein LSm8, putative [K12627]
PRSY57_1015300: enolase, putative [K01689; EC 4.2.1.11]
PRSY57_1132400: heat shock protein 70, putative [K04043]
PRSY57_1015000: heat shock protein 60 [K04077; EC 5.6.1.7]
PRSY57_1231400: 60 kDa chaperonin [K04077; EC 5.6.1.7]

Related pathways
mRNA surveillance pathway
